2 > 1 > 2 > 2 > 1
Solanum tuberosum, MapMan bin assignment (Mercator4 v7, UniTato)

Identifier: 2.1.2.2.1
Parent bin: 2 > 1 > 2 > 2

Genes assigned to this bin (3):
- Soltu.DM.02G020230
- Soltu.DM.08G015370
- Soltu.DM.12G025200
